Transport, extracellular in Bifidobacterium thermacidophilum subsp thermacidophilum DSM 15837
Subsystem of AGORA2 Bifidobacterium thermacidophilum subsp thermacidophilum DSM 15837, a genome-scale metabolic model of Bifidobacterium thermacidophilum subsp thermacidophilum DSM 15837, version 2.01. It holds 151 reactions and 85 genes.

1. 1,3-propanediol transporter via diffusion
   Propane-1,3-diol [extracellular space] ⇌ Propane-1,3-diol [cytosol]

2. L-Dopa transport in via proton symport
   L-dopa [extracellular space] + H+ [extracellular space] → L-dopa [cytosol] + H+ [cytosol]

3. 4-aminobenzoic acid transport via proton symport
   4-Aminobenzoate [extracellular space] + H+ [extracellular space] → 4-Aminobenzoate [cytosol] + H+ [cytosol]

4. L-Dopa transport in via proton symport
   5-hydroxy-L-tryptophan [extracellular space] + H+ [extracellular space] → 5-hydroxy-L-tryptophan [cytosol] + H+ [cytosol]

5. Acetaldehyde Reversible Transport
   Acetaldehyde [extracellular space] ⇌ Acetaldehyde [cytosol]

6. N-Acetyl-D-glucosamine transport via PEP:Pyr PTS, EC 2.7.1.69
   N-acetyl-D-glucosamine [extracellular space] + Phosphoenolpyruvate [cytosol] → N-acetyl-D-glucosamine 6-phosphate(2-) [cytosol] + Pyruvate [cytosol]
   Genes: g.239981.CDS.1222 and g.239981.CDS.1801 and unknown genes

7. acetate transporter
   Acetate [extracellular space] ⇌ Acetate [cytosol]

8. adenine transport in via proton symport
   Adenine [extracellular space] + H+ [extracellular space] → Adenine [cytosol] + H+ [cytosol]

9. Adenosylcobalamin transport via ABC system
   Adenosylcobalamin [extracellular space] + ATP [cytosol] + H2O [cytosol] → Adenosylcobalamin [cytosol] + ADP [cytosol] + H+ [cytosol] + phosphate [cytosol]

10. L-alanyl-L-aspartate transport via ABC system
   L-alanyl-L-aspartate [extracellular space] + ATP [cytosol] + H2O [cytosol] → ADP [cytosol] + L-alanyl-L-aspartate [cytosol] + H+ [cytosol] + phosphate [cytosol]
   Genes: (g.239981.CDS.679 or g.239981.CDS.1124 or g.239981.CDS.1048) or (g.239981.CDS.561 or g.239981.CDS.652 or g.239981.CDS.641) or g.239981.CDS.1666

11. L-alanyl-L-glutamine transport via ABC system
   L-alanyl-L-glutamine [extracellular space] + ATP [cytosol] + H2O [cytosol] → ADP [cytosol] + L-alanyl-L-glutamine [cytosol] + H+ [cytosol] + phosphate [cytosol]
   Genes: (g.239981.CDS.1124 or g.239981.CDS.1048 or g.239981.CDS.679) or (g.239981.CDS.561 or g.239981.CDS.641 or g.239981.CDS.652) or g.239981.CDS.1666

12. L-alanyl-L-glutamate transport via ABC system
   L-alanyl-L-glutamate [extracellular space] + ATP [cytosol] + H2O [cytosol] → ADP [cytosol] + L-alanyl-L-glutamate [cytosol] + H+ [cytosol] + phosphate [cytosol]
   Genes: (g.239981.CDS.679 or g.239981.CDS.1048 or g.239981.CDS.1124) or (g.239981.CDS.652 or g.239981.CDS.641 or g.239981.CDS.561) or g.239981.CDS.1666

13. L-alanylglycine transport via ABC system
   L-alanylglycine [extracellular space] + ATP [cytosol] + H2O [cytosol] → ADP [cytosol] + L-alanylglycine [cytosol] + H+ [cytosol] + phosphate [cytosol]
   Genes: (g.239981.CDS.1048 or g.239981.CDS.1124 or g.239981.CDS.679) or (g.239981.CDS.561 or g.239981.CDS.641 or g.239981.CDS.652) or g.239981.CDS.1666

14. L-alanyl-L-histidine transport via ABC system
   L-alanyl-L-histidine [extracellular space] + ATP [cytosol] + H2O [cytosol] → ADP [cytosol] + L-alanyl-L-histidine [cytosol] + H+ [cytosol] + phosphate [cytosol]
   Genes: (g.239981.CDS.679 or g.239981.CDS.1048 or g.239981.CDS.1124) or (g.239981.CDS.561 or g.239981.CDS.652 or g.239981.CDS.641) or g.239981.CDS.1666

15. L-alanyl-L-leucine transport via ABC system
   L-alanyl-L-leucine [extracellular space] + ATP [cytosol] + H2O [cytosol] → ADP [cytosol] + L-alanyl-L-leucine [cytosol] + H+ [cytosol] + phosphate [cytosol]
   Genes: (g.239981.CDS.679 or g.239981.CDS.1048 or g.239981.CDS.1124) or (g.239981.CDS.561 or g.239981.CDS.641 or g.239981.CDS.652) or g.239981.CDS.1666

16. L-alanyl-L-threonine transport via ABC system
   L-alanyl-L-threonine [extracellular space] + ATP [cytosol] + H2O [cytosol] → ADP [cytosol] + L-alanyl-L-threonine [cytosol] + H+ [cytosol] + phosphate [cytosol]
   Genes: (g.239981.CDS.679 or g.239981.CDS.1048 or g.239981.CDS.1124) or (g.239981.CDS.561 or g.239981.CDS.652 or g.239981.CDS.641) or g.239981.CDS.1666

17. L-Alanine Reversible Transport via Proton Symport
   L-alanine [extracellular space] + H+ [extracellular space] ⇌ L-alanine [cytosol] + H+ [cytosol]

18. Allatoin transport in via proton symport
   Allantoin [extracellular space] + H+ [extracellular space] ⇌ Allantoin [cytosol] + H+ [cytosol]
   Genes: g.239981.CDS.1805

19. arbutin transport via PEP:Pyr PTS
   Arbutin [extracellular space] + Phosphoenolpyruvate [cytosol] → Arbutin 6-phosphate [cytosol] + Pyruvate [cytosol]
   Genes: g.239981.CDS.522 and g.239981.CDS.522 and g.239981.CDS.1222 and g.239981.CDS.522 and g.239981.CDS.1801

20. L-arabinose transport via ABC system, EC 3.6.3.17
   L-arabinose [extracellular space] + ATP [cytosol] + H2O [cytosol] → ADP [cytosol] + L-arabinose [cytosol] + H+ [cytosol] + phosphate [cytosol]
   Genes: ((g.239981.CDS.564 or g.239981.CDS.387) and (g.239981.CDS.246 or g.239981.CDS.1580 or g.239981.CDS.146 or g.239981.CDS.1094) and (g.239981.CDS.808 or g.239981.CDS.705 or g.239981.CDS.15)) or g.239981.CDS.1264

21. L-arabinose transport via proton symport
   L-arabinose [extracellular space] + H+ [extracellular space] ⇌ L-arabinose [cytosol] + H+ [cytosol]
   Genes: g.239981.CDS.1060 or g.239981.CDS.1794

22. L-asparagine reversible transport via proton symport
   L-asparagine [extracellular space] + H+ [extracellular space] ⇌ L-asparagine [cytosol] + H+ [cytosol]

23. L-aspartate reversible transport via proton symport
   L-aspartate [extracellular space] + H+ [extracellular space] ⇌ L-aspartate [cytosol] + H+ [cytosol]

24. Biotin transport via ABC system
   ATP [cytosol] + Biotin [extracellular space] + H2O [cytosol] → ADP [cytosol] + Biotin [cytosol] + H+ [cytosol] + phosphate [cytosol]
   Genes: g.239981.CDS.305

25. butanesulfonate transport via ABC system
   ATP [cytosol] + butanesulfonate [extracellular space] + H2O [cytosol] → ADP [cytosol] + butanesulfonate [cytosol] + H+ [cytosol] + phosphate [cytosol]
   Genes: unknown gene and g.239981.CDS.1405 and unknown gene

26. Calcium transport via proton antiport, irreversible
   calcium(2+) [extracellular space] + H+ [cytosol] → calcium(2+) [cytosol] + H+ [extracellular space]

27. cadmium transport out via ABC system, EC 3.6.3.3, 3.6.3.46
   ATP [cytosol] + Cadmium [cytosol] + H2O [cytosol] → ADP [cytosol] + Cadmium [extracellular space] + H+ [cytosol] + phosphate [cytosol]
   Genes: g.239981.CDS.391 or g.239981.CDS.161 or g.239981.CDS.1819

28. cadmium transport out via antiport, reversible
   Cadmium [cytosol] + H+ [extracellular space] + potassium [extracellular space] ⇌ Cadmium [extracellular space] + H+ [cytosol] + potassium [cytosol]
   Genes: g.239981.CDS.410

29. potassium transport via uniport reversible (facilitated diffusion)
   potassium [extracellular space] ⇌ potassium [cytosol]

30. potassium proton antiporter irreversible
   H+ [extracellular space] + potassium [cytosol] → H+ [cytosol] + potassium [extracellular space]
   Genes: g.239981.CDS.190 or g.239981.CDS.399

31. Zinc transport out via antiport
   H+ [extracellular space] + potassium [extracellular space] + Zinc [cytosol] ⇌ H+ [cytosol] + potassium [cytosol] + Zinc [extracellular space]
   Genes: g.239981.CDS.410

32. zinc transport via ABC system, EC 3.6.3.5
   ATP [cytosol] + H2O [cytosol] + Zinc [extracellular space] → ADP [cytosol] + H+ [cytosol] + phosphate [cytosol] + Zinc [cytosol]
   Genes: g.239981.CDS.482 and (g.239981.CDS.475 or g.239981.CDS.585) and g.239981.CDS.303

33. L-cysteinylglycine transport via ABC system
   ATP [cytosol] + L-cysteinylglycine [extracellular space] + H2O [cytosol] → ADP [cytosol] + L-cysteinylglycine [cytosol] + H+ [cytosol] + phosphate [cytosol]
   Genes: (g.239981.CDS.1124 or g.239981.CDS.1048 or g.239981.CDS.679) or (g.239981.CDS.652 or g.239981.CDS.641 or g.239981.CDS.561) or g.239981.CDS.1666

34. CO2 Transporter via Diffusion
   CO2 [extracellular space] ⇌ CO2 [cytosol]

35. cobalt transport in/out via permease (no H+)
   Co2+ [cytosol] ⇌ Co2+ [extracellular space]
   Genes: g.239981.CDS.780

36. cytosine transport in via proton symport
   cytosine [extracellular space] + H+ [extracellular space] → cytosine [cytosol] + H+ [cytosol]
   Genes: g.239981.CDS.1805

37. L-cysteine reversible transport via proton symport
   L-cysteine [extracellular space] + H+ [extracellular space] ⇌ L-cysteine [cytosol] + H+ [cytosol]

38. Dextrin uptake via ABC transporter
   ATP [cytosol] + Dextrin [extracellular space] + H2O [cytosol] → ADP [cytosol] + Dextrin [cytosol] + H+ [cytosol] + phosphate [cytosol]

39. Dopamine transport out via proton symport
   Dopamine [cytosol] + H+ [cytosol] → Dopamine [extracellular space] + H+ [extracellular space]

40. D-Lactate Transport via Proton Symport
   H+ [extracellular space] + D-lactate [extracellular space] ⇌ H+ [cytosol] + D-lactate [cytosol]

41. ethanesulfonate transport via ABC system
   ATP [cytosol] + ethanesulfonate [extracellular space] + H2O [cytosol] → ADP [cytosol] + ethanesulfonate [cytosol] + H+ [cytosol] + phosphate [cytosol]
   Genes: unknown genes and g.239981.CDS.1405

42. ethanol reversible transport via proton symport
   Ethanol [extracellular space] + H+ [extracellular space] ⇌ Ethanol [cytosol] + H+ [cytosol]

43. iron (II) transport via ABC system
   ATP [cytosol] + Fe2+ [extracellular space] + H2O [cytosol] → ADP [cytosol] + Fe2+ [cytosol] + H+ [cytosol] + phosphate [cytosol]
   Genes: g.239981.CDS.1195

44. iron (III) transport via ABC system, EC 3.6.3.30
   ATP [cytosol] + Fe3+ [extracellular space] + H2O [cytosol] → ADP [cytosol] + Fe3+ [cytosol] + H+ [cytosol] + phosphate [cytosol]

45. Folate transport via ECF transporter
   ATP [cytosol] + Folate [extracellular space] + H2O [cytosol] → ADP [cytosol] + Folate [cytosol] + H+ [cytosol] + phosphate [cytosol]

46. formate transport via diffusion
   Formate [extracellular space] ⇌ Formate [cytosol]

47. D-fructose transport via PEP:Pyr PTS
   D-Fructose [extracellular space] + Phosphoenolpyruvate [cytosol] → D-Fructose 1-phosphate [cytosol] + Pyruvate [cytosol]
   Genes: unknown gene and g.239981.CDS.1801 and unknown gene and g.239981.CDS.1222 and unknown gene

48. fumarate irreversible transport via symport
   Fumarate [extracellular space] + H+ [extracellular space] → Fumarate [cytosol] + H+ [cytosol]

49. Galactitol transport via PEP:Pyr PTS
   galactitol [extracellular space] + Phosphoenolpyruvate [cytosol] → Galactitol 1-phosphate [cytosol] + Pyruvate [cytosol]
   Genes: g.239981.CDS.1222 and unknown gene and g.239981.CDS.1801 and unknown genes

50. D-galactose transport via ABC system, EC 3.6.3.17
   ATP [cytosol] + D-Galactose [extracellular space] + H2O [cytosol] → ADP [cytosol] + D-Galactose [cytosol] + H+ [cytosol] + phosphate [cytosol]

51. D-Galactose Transport via Proton Symport
   D-Galactose [extracellular space] + 2 H+ [extracellular space] ⇌ D-Galactose [cytosol] + 2 H+ [cytosol]
   Genes: g.239981.CDS.1060 or g.239981.CDS.1794

52. D-glucosamine transport via PEP:Pyr PTS
   D-Glucosamine [extracellular space] + Phosphoenolpyruvate [cytosol] → D-Glucosamine 6-phosphate [cytosol] + Pyruvate [cytosol]
   Genes: g.239981.CDS.1222 and g.239981.CDS.1801

53. Glycoaldehydye reversible transport
   glycolaldehyde [extracellular space] ⇌ glycolaldehyde [cytosol]

54. D-glucose transport via ABC system, EC 3.6.3.17
   ATP [cytosol] + D-glucose [extracellular space] + H2O [cytosol] → ADP [cytosol] + D-glucose [cytosol] + H+ [cytosol] + phosphate [cytosol]
   Genes: (g.239981.CDS.705 or g.239981.CDS.15 or g.239981.CDS.808) and (g.239981.CDS.564 or g.239981.CDS.387) and (g.239981.CDS.1580 or g.239981.CDS.246 or g.239981.CDS.146 or g.239981.CDS.1094)

55. D-glucose transport via PEP:Pyr PTS
   D-glucose [extracellular space] + Phosphoenolpyruvate [cytosol] → D-Glucose 6-phosphate [cytosol] + Pyruvate [cytosol]
   Genes: unknown genes and g.239981.CDS.1222 and unknown gene and g.239981.CDS.1801

56. L-glutamate transport via proton symport, reversible
   L-glutamate [extracellular space] + H+ [extracellular space] ⇌ L-glutamate [cytosol] + H+ [cytosol]

57. Glycyl-L-asparagine transport via ABC system
   ATP [cytosol] + Glycyl-L-asparagine [extracellular space] + H2O [cytosol] → ADP [cytosol] + Glycyl-L-asparagine [cytosol] + H+ [cytosol] + phosphate [cytosol]
   Genes: (g.239981.CDS.1048 or g.239981.CDS.1124 or g.239981.CDS.679) or (g.239981.CDS.561 or g.239981.CDS.652 or g.239981.CDS.641) or g.239981.CDS.1666

58. Glycyl-L-aspartate transport via ABC system
   ATP [cytosol] + Glycyl-L-aspartate [extracellular space] + H2O [cytosol] → ADP [cytosol] + Glycyl-L-aspartate [cytosol] + H+ [cytosol] + phosphate [cytosol]
   Genes: (g.239981.CDS.1048 or g.239981.CDS.1124 or g.239981.CDS.679) or (g.239981.CDS.561 or g.239981.CDS.641 or g.239981.CDS.652) or g.239981.CDS.1666

59. Gly-Cys ABC transporter
   ATP [cytosol] + Gly-Cys [extracellular space] + H2O [cytosol] → ADP [cytosol] + Gly-Cys [cytosol] + H+ [cytosol] + phosphate [cytosol]
   Genes: (g.239981.CDS.679 or g.239981.CDS.1048 or g.239981.CDS.1124) or (g.239981.CDS.561 or g.239981.CDS.652 or g.239981.CDS.641) or g.239981.CDS.1666

60. Glycerol Transport via Channel
   Glycerol [cytosol] ⇌ Glycerol [extracellular space]
   Genes: g.239981.CDS.121

61. Glycyl-L-glutamine transport via ABC system
   ATP [cytosol] + Glycyl-L-glutamine [extracellular space] + H2O [cytosol] → ADP [cytosol] + Glycyl-L-glutamine [cytosol] + H+ [cytosol] + phosphate [cytosol]
   Genes: (g.239981.CDS.679 or g.239981.CDS.1124 or g.239981.CDS.1048) or (g.239981.CDS.561 or g.239981.CDS.652 or g.239981.CDS.641) or g.239981.CDS.1666

62. Glycyl-L-glutamate transport via ABC system
   ATP [cytosol] + Glycyl-L-glutamate [extracellular space] + H2O [cytosol] → ADP [cytosol] + Glycyl-L-glutamate [cytosol] + H+ [cytosol] + phosphate [cytosol]
   Genes: (g.239981.CDS.679 or g.239981.CDS.1048 or g.239981.CDS.1124) or (g.239981.CDS.652 or g.239981.CDS.641 or g.239981.CDS.561) or g.239981.CDS.1666

63. Transport of Glycylleucine by the Apical Pept1 Amino Acid Transporters
   Glycylleucine [extracellular space] + H+ [extracellular space] → Glycylleucine [cytosol] + H+ [cytosol]
   Genes: (g.239981.CDS.1048 or g.239981.CDS.1124 or g.239981.CDS.679) or (g.239981.CDS.561 or g.239981.CDS.652 or g.239981.CDS.641) or g.239981.CDS.1666

64. Glycyl-L-methionine transport via ABC system
   ATP [cytosol] + Glycyl-L-methionine [extracellular space] + H2O [cytosol] → ADP [cytosol] + Glycyl-L-methionine [cytosol] + H+ [cytosol] + phosphate [cytosol]
   Genes: (g.239981.CDS.679 or g.239981.CDS.1048 or g.239981.CDS.1124) or (g.239981.CDS.561 or g.239981.CDS.641 or g.239981.CDS.652) or g.239981.CDS.1666

65. Glycyl-L-phenylalanine transport via ABC system
   ATP [cytosol] + Glycylphenylalanine [extracellular space] + H2O [cytosol] → ADP [cytosol] + Glycylphenylalanine [cytosol] + H+ [cytosol] + phosphate [cytosol]
   Genes: (g.239981.CDS.1124 or g.239981.CDS.1048 or g.239981.CDS.679) or (g.239981.CDS.652 or g.239981.CDS.641 or g.239981.CDS.561) or g.239981.CDS.1666

66. Glycyl-L-proline transport via ABC system
   ATP [cytosol] + Glycylproline [extracellular space] + H2O [cytosol] → ADP [cytosol] + Glycylproline [cytosol] + H+ [cytosol] + phosphate [cytosol]
   Genes: (g.239981.CDS.679 or g.239981.CDS.1048 or g.239981.CDS.1124) or (g.239981.CDS.641 or g.239981.CDS.652 or g.239981.CDS.561) or g.239981.CDS.1666

67. Glycyl-L-tyrosine transport via ABC system
   ATP [cytosol] + Glycyl-L-tyrosine [extracellular space] + H2O [cytosol] → ADP [cytosol] + Glycyl-L-tyrosine [cytosol] + H+ [cytosol] + phosphate [cytosol]
   Genes: (g.239981.CDS.1048 or g.239981.CDS.1124 or g.239981.CDS.679) or (g.239981.CDS.652 or g.239981.CDS.641 or g.239981.CDS.561) or g.239981.CDS.1666

68. Glycine Reversible Transport via Proton Symport
   Glycine [extracellular space] + H+ [extracellular space] ⇌ Glycine [cytosol] + H+ [cytosol]

69. guanine transport in via proton symport
   Guanine [extracellular space] + H+ [extracellular space] → Guanine [cytosol] + H+ [cytosol]

70. H2O Transport via Diffusion
   H2O [extracellular space] ⇌ H2O [cytosol]

71. hexanesulfonate transport via ABC system
   ATP [cytosol] + H2O [cytosol] + hexanesulfonate [extracellular space] → ADP [cytosol] + H+ [cytosol] + hexanesulfonate [cytosol] + phosphate [cytosol]
   Genes: unknown gene and g.239981.CDS.1405 and unknown gene

72. Mercury (Hg+2) ABC transporter
   ATP [cytosol] + H2O [cytosol] + Hg2+ [cytosol] → ADP [cytosol] + H+ [cytosol] + Hg2+ [extracellular space] + phosphate [cytosol]
   Genes: g.239981.CDS.391 or g.239981.CDS.161 or g.239981.CDS.1819

73. L-histidine reversible transport via proton symport
   H+ [extracellular space] + L-histidine [extracellular space] ⇌ H+ [cytosol] + L-histidine [cytosol]

74. Hypoxanthine Transport
   Hypoxanthine [extracellular space] ⇌ Hypoxanthine [cytosol]
   Genes: g.239981.CDS.599

75. L-isoleucine transport via ABC system
   ATP [cytosol] + H2O [cytosol] + L-isoleucine [extracellular space] → ADP [cytosol] + H+ [cytosol] + L-isoleucine [cytosol] + phosphate [cytosol]
   Genes: (g.239981.CDS.1271 or g.239981.CDS.1641) or (g.239981.CDS.1375 or g.239981.CDS.1623 or g.239981.CDS.1338 or g.239981.CDS.1289) or (g.239981.CDS.1450 or g.239981.CDS.1005) or (g.239981.CDS.1098 or g.239981.CDS.1738) or (g.239981.CDS.1582 or g.239981.CDS.1091)

76. Inulin import through ABC transport system
   ATP [cytosol] + H2O [cytosol] + Chicory inulin [extracellular space] → ADP [cytosol] + H+ [cytosol] + Chicory inulin [cytosol] + phosphate [cytosol]

77. isethionate transport via ABC system
   ATP [cytosol] + H2O [cytosol] + Isethionic acid [extracellular space] → ADP [cytosol] + H+ [cytosol] + Isethionic acid [cytosol] + phosphate [cytosol]
   Genes: g.239981.CDS.1405 and unknown genes

78. lactose transport via ABC system (import)
   ATP [cytosol] + H2O [cytosol] + Lactose [extracellular space] → ADP [cytosol] + H+ [cytosol] + Lactose [cytosol] + phosphate [cytosol]

79. L-cysteate transport via ABC system
   L-cysteate(1-) [extracellular space] + ATP [cytosol] + H2O [cytosol] → L-cysteate(1-) [cytosol] + ADP [cytosol] + H+ [cytosol] + phosphate [cytosol]
   Genes: unknown gene and g.239981.CDS.1405 and unknown gene

80. L-leucine transport via ABC system
   ATP [cytosol] + H2O [cytosol] + L-leucine [extracellular space] → ADP [cytosol] + H+ [cytosol] + L-leucine [cytosol] + phosphate [cytosol]
   Genes: (g.239981.CDS.1271 or g.239981.CDS.1641) or (g.239981.CDS.1375 or g.239981.CDS.1623 or g.239981.CDS.1338 or g.239981.CDS.1289) or (g.239981.CDS.1005 or g.239981.CDS.1450) or (g.239981.CDS.1098 or g.239981.CDS.1738) or (g.239981.CDS.1582 or g.239981.CDS.1091)

81. L-lysine reversible transport via proton symport
   H+ [extracellular space] + L-lysine [extracellular space] ⇌ H+ [cytosol] + L-lysine [cytosol]

82. L-Lactate Reversible Transport via Proton Symport
   H+ [extracellular space] + L-lactate [extracellular space] ⇌ H+ [cytosol] + L-lactate [cytosol]

83. maltohexaose transport via ABC system
   ATP [cytosol] + H2O [cytosol] + Maltohexaose [extracellular space] → ADP [cytosol] + H+ [cytosol] + Maltohexaose [cytosol] + phosphate [cytosol]
   Genes: g.239981.CDS.931 or g.239981.CDS.671 or g.239981.CDS.1105 or g.239981.CDS.739

84. Maltotriose transport via ABC system, EC 3.6.3
   ATP [cytosol] + H2O [cytosol] + maltotriose [extracellular space] → ADP [cytosol] + H+ [cytosol] + maltotriose [cytosol] + phosphate [cytosol]
   Genes: g.239981.CDS.1105 and g.239981.CDS.739 and g.239981.CDS.931 and g.239981.CDS.671

85. maltose transport via ABC system, EC 3.6.3.19
   ATP [cytosol] + H2O [cytosol] + Maltose [extracellular space] → ADP [cytosol] + H+ [cytosol] + Maltose [cytosol] + phosphate [cytosol]
   Genes: g.239981.CDS.1105 or ((g.239981.CDS.808 or g.239981.CDS.15 or g.239981.CDS.705) and (g.239981.CDS.564 or g.239981.CDS.387) and (g.239981.CDS.1580 or g.239981.CDS.246 or g.239981.CDS.146 or g.239981.CDS.1094)) or (g.239981.CDS.931 and g.239981.CDS.671 and g.239981.CDS.739)

86. maltose transport via PEP:Pyr PTS
   Maltose [extracellular space] + Phosphoenolpyruvate [cytosol] → Maltose 6-phosphate [cytosol] + Pyruvate [cytosol]
   Genes: unknown genes and g.239981.CDS.1801 and g.239981.CDS.1222

87. mannotriose transport via ABC transporter
   ATP [cytosol] + H2O [cytosol] + mannotriose (beta-1,4) [extracellular space] → ADP [cytosol] + H+ [cytosol] + mannotriose (beta-1,4) [cytosol] + phosphate [cytosol]

88. mannose transport via ABC transporter
   ATP [cytosol] + H2O [cytosol] + D-Mannose [extracellular space] → ADP [cytosol] + H+ [cytosol] + D-Mannose [cytosol] + phosphate [cytosol]

89. D-mannose transport via PEP:Pyr PTS
   D-Mannose [extracellular space] + Phosphoenolpyruvate [cytosol] → D-Mannose 6-phosphate [cytosol] + Pyruvate [cytosol]
   Genes: unknown gene and g.239981.CDS.1801 and unknown gene and g.239981.CDS.1222 and unknown gene

90. melibiose transport via ABC system (import)
   ATP [cytosol] + H2O [cytosol] + Melibiose [extracellular space] → ADP [cytosol] + H+ [cytosol] + Melibiose [cytosol] + phosphate [cytosol]

91. L-methionyl-L-alanine transport via ABC system
   ATP [cytosol] + H2O [cytosol] + L-methionyl-L-alanine [extracellular space] → ADP [cytosol] + H+ [cytosol] + L-methionyl-L-alanine [cytosol] + phosphate [cytosol]
   Genes: (g.239981.CDS.679 or g.239981.CDS.1048 or g.239981.CDS.1124) or (g.239981.CDS.652 or g.239981.CDS.641 or g.239981.CDS.561) or g.239981.CDS.1666

92. D-methionine transport via ABC system
   ATP [cytosol] + H2O [cytosol] + D-Methionine [extracellular space] → ADP [cytosol] + H+ [cytosol] + D-Methionine [cytosol] + phosphate [cytosol]
   Genes: unknown gene and (g.239981.CDS.172 or g.239981.CDS.1818 or g.239981.CDS.618) and (g.239981.CDS.965 or g.239981.CDS.1560 or g.239981.CDS.525)

93. L-methionine S-oxide transport via ABC system
   ATP [cytosol] + H2O [cytosol] + L-Methionine Sulfoxide [extracellular space] → ADP [cytosol] + H+ [cytosol] + L-Methionine Sulfoxide [cytosol] + phosphate [cytosol]
   Genes: unknown gene and (g.239981.CDS.1818 or g.239981.CDS.172 or g.239981.CDS.618) and (g.239981.CDS.965 or g.239981.CDS.525 or g.239981.CDS.1560)

94. L-methionine R-oxide transport via ABC system
   ATP [cytosol] + H2O [cytosol] + L-methionine-R-sulfoxide [extracellular space] → ADP [cytosol] + H+ [cytosol] + L-methionine-R-sulfoxide [cytosol] + phosphate [cytosol]
   Genes: (g.239981.CDS.618 or g.239981.CDS.172 or g.239981.CDS.1818) and (g.239981.CDS.1560 or g.239981.CDS.525 or g.239981.CDS.965) and unknown gene

95. L-methionine transport via ABC system
   ATP [cytosol] + H2O [cytosol] + L-methionine [extracellular space] → ADP [cytosol] + H+ [cytosol] + L-methionine [cytosol] + phosphate [cytosol]
   Genes: unknown gene and (g.239981.CDS.618 or g.239981.CDS.1818 or g.239981.CDS.172) and (g.239981.CDS.965 or g.239981.CDS.1560 or g.239981.CDS.525)

96. Menaquinone secretion (menaquinone 7)
   Menaquinone 7 [extracellular space] → Menaquinone 7 [cytosol]

97. mannitol transport via PEP:Pyr PTS
   D-Mannitol [extracellular space] + Phosphoenolpyruvate [cytosol] → D-Mannitol 1-phosphate [cytosol] + Pyruvate [cytosol]
   Genes: g.239981.CDS.1801 and unknown gene and g.239981.CDS.1222 and unknown genes

98. manganese transport in via proton symport
   H+ [extracellular space] + Mn2+ [extracellular space] → H+ [cytosol] + Mn2+ [cytosol]
   Genes: g.239981.CDS.1177

99. MOPS transport via ABC system
   ATP [cytosol] + H2O [cytosol] + 3-(n-Morpholino)Propanesulfonic Acid [extracellular space] → ADP [cytosol] + H+ [cytosol] + 3-(n-Morpholino)Propanesulfonic Acid [cytosol] + phosphate [cytosol]
   Genes: unknown gene and g.239981.CDS.1405 and unknown gene

100. methanesulfonate transport via ABC system (periplasm)
   ATP [cytosol] + H2O [cytosol] + methanesulfonate [extracellular space] → ADP [cytosol] + H+ [cytosol] + methanesulfonate [cytosol] + phosphate [cytosol]
   Genes: g.239981.CDS.1405 and unknown genes

101. Nicotinic acid transport by proton symport reversible
   H+ [cytosol] + Nicotinate [cytosol] ⇌ H+ [extracellular space] + Nicotinate [extracellular space]

102. Sodium Proton Antiporter (H:Na Is 1:1)
   H+ [extracellular space] + Sodium [cytosol] ⇌ H+ [cytosol] + Sodium [extracellular space]
   Genes: g.239981.CDS.627 or g.239981.CDS.1673 or (g.239981.CDS.1673 and unknown gene)

103. Transport of Ammonium ion, EC 3.2.1.18
   Ammonium [extracellular space] ⇌ Ammonium [cytosol]

104. nitrate transport via ABC system
   ATP [cytosol] + H2O [cytosol] + Nitrate [extracellular space] → ADP [cytosol] + H+ [cytosol] + Nitrate [cytosol] + phosphate [cytosol]
   Genes: g.239981.CDS.1798

105. O2 Transport (Diffusion)
   O2 [extracellular space] ⇌ O2 [cytosol]

106. Fatty Acid Transport via Diffusion
   octadecanoate (n-C18:0) [extracellular space] ⇌ octadecanoate (n-C18:0) [cytosol]

107. Orotate Transporter
   H+ [extracellular space] + Orotate [extracellular space] → H+ [cytosol] + Orotate [cytosol]

108. Lead (Pb+2) ABC transporter
   ATP [cytosol] + H2O [cytosol] + Lead [cytosol] → ADP [cytosol] + H+ [cytosol] + Lead [extracellular space] + phosphate [cytosol]
   Genes: g.239981.CDS.391 or g.239981.CDS.161 or g.239981.CDS.1819

109. L-phenylalanine reversible transport via proton symport
   H+ [extracellular space] + L-phenylalanine [extracellular space] ⇌ H+ [cytosol] + L-phenylalanine [cytosol]
   Genes: unknown gene and g.239981.CDS.1370

110. phosphate transport via ABC system, EC 3.6.3.27
   ATP [cytosol] + H2O [cytosol] + phosphate [extracellular space] → ADP [cytosol] + H+ [cytosol] + 2 phosphate [cytosol]
   Genes: g.239981.CDS.132 and g.239981.CDS.21 and g.239981.CDS.174 and g.239981.CDS.427

111. Pantothenate sodium symporter
   Sodium [extracellular space] + (R)-Pantothenate [extracellular space] → Sodium [cytosol] + (R)-Pantothenate [cytosol]

112. proline transporter
   Sodium [extracellular space] + L-proline [extracellular space] ⇌ Sodium [cytosol] + L-proline [cytosol]
   Genes: g.239981.CDS.355

113. Putrescine-ABC transport, EC 3.6.3.31
   ATP [cytosol] + H2O [cytosol] + Putrescine [extracellular space] → ADP [cytosol] + H+ [cytosol] + phosphate [cytosol] + Putrescine [cytosol]
   Genes: unknown genes and g.239981.CDS.981 and g.239981.CDS.830 and g.239981.CDS.692 and g.239981.CDS.496 and unknown gene

114. Pyridoxamine transport via ECF transporter
   ATP [cytosol] + H2O [cytosol] + Pyridoxamine [extracellular space] → ADP [cytosol] + H+ [cytosol] + phosphate [cytosol] + Pyridoxamine [cytosol]

115. Pyridoxine transport via ECF transporter
   ATP [cytosol] + H2O [cytosol] + Pyridoxine [extracellular space] → ADP [cytosol] + H+ [cytosol] + phosphate [cytosol] + Pyridoxine [cytosol]

116. Pyridoxal transport via ECF transporter
   ATP [cytosol] + H2O [cytosol] + Pyridoxal [extracellular space] → ADP [cytosol] + H+ [cytosol] + phosphate [cytosol] + Pyridoxal [cytosol]

117. raffinose transport via ABC system (import)
   ATP [cytosol] + H2O [cytosol] + Raffinose [extracellular space] → ADP [cytosol] + H+ [cytosol] + phosphate [cytosol] + Raffinose [cytosol]

118. riboflavin transport in via proton symport reversible
   H+ [extracellular space] + Riboflavin [extracellular space] ⇌ H+ [cytosol] + Riboflavin [cytosol]
   Genes: g.239981.CDS.626

119. D-ribose transport via ABC system, EC 3.6.3.17
   ATP [cytosol] + H2O [cytosol] + D-ribose [extracellular space] → ADP [cytosol] + H+ [cytosol] + phosphate [cytosol] + D-ribose [cytosol]

120. salicin transport via PEP:Pyr PTS
   Phosphoenolpyruvate [cytosol] + Salicin [extracellular space] → Pyruvate [cytosol] + Salicin 6-phosphate [cytosol]
   Genes: g.239981.CDS.1801 and g.239981.CDS.522 and g.239981.CDS.1222 and g.239981.CDS.522 and g.239981.CDS.522

121. D sorbitol transport via PEPPyr PTS
   Phosphoenolpyruvate [cytosol] + D-glucitol [extracellular space] → Pyruvate [cytosol] + D-Sorbitol 6-phosphate [cytosol]
   Genes: unknown genes and g.239981.CDS.1801 and g.239981.CDS.1222

122. L-serine reversible transport via proton symport
   H+ [extracellular space] + L-serine [extracellular space] ⇌ H+ [cytosol] + L-serine [cytosol]

123. Siroheme transport via ABC system
   ATP [cytosol] + H2O [cytosol] + Siroheme [extracellular space] → ADP [cytosol] + H+ [cytosol] + phosphate [cytosol] + Siroheme [cytosol]

124. spermidine transport via ABC system, EC 3.6.3.31
   ATP [cytosol] + H2O [cytosol] + Spermidine [extracellular space] → ADP [cytosol] + H+ [cytosol] + phosphate [cytosol] + Spermidine [cytosol]
   Genes: g.239981.CDS.981 and unknown genes and g.239981.CDS.692 and g.239981.CDS.830 and g.239981.CDS.496

125. Dopamine transport out via proton symport
   H+ [cytosol] + Serotonin [cytosol] → H+ [extracellular space] + Serotonin [extracellular space]

126. stachyose transport via ABC system (import)
   ATP [cytosol] + H2O [cytosol] + Stachyose [extracellular space] → ADP [cytosol] + H+ [cytosol] + phosphate [cytosol] + Stachyose [cytosol]

127. succinate transport via proton symport
   H+ [extracellular space] + Succinate [extracellular space] ⇌ H+ [cytosol] + Succinate [cytosol]

128. sucrose transport via PEP:Pyr PTS, EC 2.7.1.69
   Phosphoenolpyruvate [cytosol] + Sucrose [extracellular space] → Pyruvate [cytosol] + Sucrose 6-phosphate [cytosol]
   Genes: unknown gene and g.239981.CDS.1801 and unknown gene and g.239981.CDS.1222

129. sulfoacetate transport via ABC system
   ATP [cytosol] + H2O [cytosol] + sulfoacetate [extracellular space] → ADP [cytosol] + H+ [cytosol] + phosphate [cytosol] + sulfoacetate [cytosol]
   Genes: unknown gene and g.239981.CDS.1405 and unknown gene

130. sulfate transport via ABC system, EC 3.6.3.25
   ATP [cytosol] + H2O [cytosol] + sulfate [extracellular space] → ADP [cytosol] + H+ [cytosol] + phosphate [cytosol] + sulfate [cytosol]
   Genes: g.239981.CDS.589 and unknown genes

131. taurine transport via ABC system, EC 3.6.3.36
   ATP [cytosol] + H2O [cytosol] + Taurine [extracellular space] → ADP [cytosol] + H+ [cytosol] + phosphate [cytosol] + Taurine [cytosol]
   Genes: (g.239981.CDS.1405 and unknown genes or g.239981.CDS.1798

132. thiamine transport via ABC system
   ATP [cytosol] + H2O [cytosol] + Thiamin [extracellular space] → ADP [cytosol] + H+ [cytosol] + phosphate [cytosol] + Thiamin [cytosol]
   Genes: unknown genes and g.239981.CDS.816) or (unknown gene and g.239981.CDS.280 and unknown gene)

133. Thiamine Transport in via Proton Antiport
   H+ [cytosol] + Thiamin [extracellular space] ⇌ H+ [extracellular space] + Thiamin [cytosol]
   Genes: g.239981.CDS.1805

134. L-threonine reversible transport via proton symport
   H+ [extracellular space] + L-threonine [extracellular space] ⇌ H+ [cytosol] + L-threonine [cytosol]

135. trehalose transport via PEP:Pyr PTS, EC 2.7.1.69
   Phosphoenolpyruvate [cytosol] + Trehalose [extracellular space] → Pyruvate [cytosol] + alpha,alpha-Trehalose 6-phosphate [cytosol]
   Genes: unknown gene and g.239981.CDS.1222 and unknown gene and g.239981.CDS.1801

136. L-tryptophan reversible transport via proton symport
   H+ [extracellular space] + L-tryptophan [extracellular space] ⇌ H+ [cytosol] + L-tryptophan [cytosol]
   Genes: g.239981.CDS.1370

137. Tryptamine transport out via proton symport
   H+ [cytosol] + Tryptamine [cytosol] → H+ [extracellular space] + Tryptamine [extracellular space]

138. thiosulfate transport via ABC system, EC 3.6.3.25
   ATP [cytosol] + H2O [cytosol] + thiosulfate(2-) [extracellular space] → ADP [cytosol] + H+ [cytosol] + phosphate [cytosol] + thiosulfate(2-) [cytosol]
   Genes: g.239981.CDS.589

139. L-tyrosine reversible transport via proton symport
   H+ [extracellular space] + L-tyrosine [extracellular space] ⇌ H+ [cytosol] + L-tyrosine [cytosol]
   Genes: g.239981.CDS.1370

140. uracil transport in via proton symport
   H+ [extracellular space] + uracil [extracellular space] → H+ [cytosol] + uracil [cytosol]
   Genes: g.239981.CDS.1805

141. L-valine transport via ABC system
   ATP [cytosol] + H2O [cytosol] + L-valine [extracellular space] → ADP [cytosol] + H+ [cytosol] + phosphate [cytosol] + L-valine [cytosol]
   Genes: (g.239981.CDS.1271 or g.239981.CDS.1641) or (g.239981.CDS.1289 or g.239981.CDS.1338 or g.239981.CDS.1375 or g.239981.CDS.1623) or (g.239981.CDS.1450 or g.239981.CDS.1005) or (g.239981.CDS.1738 or g.239981.CDS.1098) or (g.239981.CDS.1091 or g.239981.CDS.1582)

142. xanthine transport in via proton symport
   H+ [extracellular space] + Xanthine [extracellular space] ⇌ H+ [cytosol] + Xanthine [cytosol]
   Genes: g.239981.CDS.1241 or g.239981.CDS.1176

143. D-xylose transport via ABC system
   ATP [cytosol] + H2O [cytosol] + aldehydo-D-xylose [extracellular space] → ADP [cytosol] + H+ [cytosol] + phosphate [cytosol] + aldehydo-D-xylose [cytosol]

144. D-Xylose Reversible Transport
   aldehydo-D-xylose [extracellular space] ⇌ aldehydo-D-xylose [cytosol]
   Genes: g.239981.CDS.1794 or g.239981.CDS.1060

145. Active Transport
   Citrate [extracellular space] + H+ [extracellular space] ⇌ Citrate [cytosol] + H+ [cytosol]

146. Y+Lat2 Utilized Transport
   L-arginine [extracellular space] + Ornithine [cytosol] ⇌ L-arginine [cytosol] + Ornithine [extracellular space]
   Genes: g.239981.CDS.1246

147. Major Facilitator(MFS) TCDB:2.A.1.14.6
   Chloride [extracellular space] ⇌ Chloride [cytosol]
   Genes: g.239981.CDS.1526 or g.239981.CDS.1169 or g.239981.CDS.1136

148. Copper transport via ABC system, EC 3.6.3.4
   ATP [cytosol] + Cu2+ [extracellular space] + H2O [cytosol] → ADP [cytosol] + Cu2+ [cytosol] + H+ [cytosol] + phosphate [cytosol]
   Genes: g.239981.CDS.391 or g.239981.CDS.1819 or g.239981.CDS.161

149. Copper export via ATPase, EC 3.6.3, 3.6.3.4
   ATP [cytosol] + Cu2+ [cytosol] + H2O [cytosol] → ADP [cytosol] + Cu2+ [extracellular space] + H+ [cytosol] + phosphate [cytosol]
   Genes: g.239981.CDS.391 or g.239981.CDS.161 or g.239981.CDS.1819

150. magnesium transport via ABC system, EC 3.6.3.2
   ATP [cytosol] + H2O [cytosol] + magnesium [extracellular space] → ADP [cytosol] + H+ [cytosol] + magnesium [cytosol] + phosphate [cytosol]

151. magnesium transport in/out via permease (no H+)
   magnesium [cytosol] ⇌ magnesium [extracellular space]
   Genes: g.239981.CDS.780